# Solute transport > primary active transport > P-type ATPase superfamily > P4 family

Organism: Avicennia marina
Source: MapMan bin assignment (PLAZA 5.0)

Solute transport > primary active transport > P-type ATPase superfamily > P4 family > phospholipid flippase complex (18):
- MSTRG.11678
- MSTRG.13393
- MSTRG.13491
- MSTRG.14789
- MSTRG.16088
- MSTRG.18937
- MSTRG.20475
- MSTRG.22570
- MSTRG.2276
- MSTRG.2368
- MSTRG.24022
- MSTRG.25929
- MSTRG.27192
- MSTRG.4776
- MSTRG.5087
- MSTRG.5491
- MSTRG.7091
- MSTRG.805

Identifier: 24.1.2.4
Parent bin: Solute transport > primary active transport > P-type ATPase superfamily
Child terms with annotated genes: Solute transport > primary active transport > P-type ATPase superfamily > P4 family > phospholipid flippase complex (18)
